Pathway: beta-Lactam resistance - Gemella sanguinis
KEGG pathway gsa01501
Organism: Gemella sanguinis (Prokaryotes > Bacteria > Bacilli > Gemella)
Genes are placed on KEGG's reference pathway by orthology. The organism may not use every step.
Only part of this genome's gene assignments is listed here.
Class: Human Diseases > Drug resistance: antimicrobial

Interactions and regulation (reference wiring, genes placed by orthology)
  beta-Lactam antibiotics inhibits FOC50_05710 [mrcA].

Genes
  FOC50_05710: PBP1A family penicillin-binding protein [K05366; EC 2.4.99.28, 3.4.16.4]
